Organism: Larkinella punicea. Proteins placed by automatic annotation (unreviewed entries).

Member: beta-ketoacyl-[acyl-carrier-protein] synthase III (EC 2.3.1.180). Genes: fabH (DUE52_25090, A0A368JGN6), fabH (DUE52_18410, A0A368JK45)
  malonyl-[ACP] + acetyl-CoA + H(+) = 3-oxobutanoyl-[ACP] + CO2 + CoA [RHEA:12080]
Member: 3-oxoacyl-[acyl-carrier-protein] reductase (EC 1.1.1.100). Genes: fabG (DUE52_04845, A0A368JTD8)
  a (3R)-hydroxyacyl-[ACP] + NADP(+) = a 3-oxoacyl-[ACP] + NADPH + H(+) [RHEA:17397]
Member: beta-ketoacyl-[acyl-carrier-protein] synthase I (EC 2.3.1.41); beta-ketoacyl-[acyl-carrier-protein] synthase II (EC 2.3.1.179). Genes: fabF (DUE52_16720, A0A368JMX7), fabF (DUE52_09130, A0A368JQN5), fabF (DUE52_01120, A0A368JV71)
  a fatty acyl-[ACP] + malonyl-[ACP] + H(+) = a 3-oxoacyl-[ACP] + holo-[ACP] + CO2 [RHEA:22836]
  (9Z)-hexadecenoyl-[ACP] + malonyl-[ACP] + H(+) = 3-oxo-(11Z)-octadecenoyl-[ACP] + holo-[ACP] + CO2 [RHEA:55040]
Other members. Genes: accB (DUE52_18400, A0A368JK48), acpP (DUE52_16725, A0A368JL69), acpP (DUE52_13135, A0A368JP65)

Pathway: fatty acid biosynthesis (lipid metabolism) in Larkinella punicea.
